Organism: Caenibius tardaugens NBRC 16725. Proteins placed by automatic annotation (unreviewed entries).

Sub-pathway: IMP from 5-formamido-1-(5-phospho-D-ribosyl)imidazole-4-carboxamide
Step 1 of 1: IMP cyclohydrolase (EC 3.5.4.10); phosphoribosylaminoimidazolecarboxamide formyltransferase (EC 2.1.2.3). Genes: purH (NT2_04_01890, U2YKG3)
  IMP + H2O = 5-formamido-1-(5-phospho-D-ribosyl)imidazole-4-carboxamide [RHEA:18445]
  (6R)-10-formyltetrahydrofolate + 5-amino-1-(5-phospho-beta-D-ribosyl)imidazole-4-carboxamide = 5-formamido-1-(5-phospho-D-ribosyl)imidazole-4-carboxamide + (6S)-5,6,7,8-tetrahydrofolate [RHEA:22192]

Sub-pathway: N(1)-(5-phospho-D-ribosyl)glycinamide from 5-phospho-alpha-D-ribose 1-diphosphate
Step 1 of 2: amidophosphoribosyltransferase (EC 2.4.2.14). Genes: purF (NT2_02_00980, U2YI88)
  5-phospho-beta-D-ribosylamine + L-glutamate + diphosphate = 5-phospho-alpha-D-ribose 1-diphosphate + L-glutamine + H2O [RHEA:14905]
Step 2 of 2: phosphoribosylamine--glycine ligase (EC 6.3.4.13). Genes: purD (NT2_04_03010, U3A2B7)
  5-phospho-beta-D-ribosylamine + glycine + ATP = N(1)-(5-phospho-beta-D-ribosyl)glycinamide + ADP + phosphate + H(+) [RHEA:17453]

Sub-pathway: N(2)-formyl-N(1)-(5-phospho-D-ribosyl)glycinamide from N(1)-(5-phospho-D-ribosyl)glycinamide (10-formyl THF route)
Step 1 of 1: phosphoribosylglycinamide formyltransferase 1 (EC 2.1.2.2). Genes: purN (NT2_01_01320, U2ZPT5)
  N(1)-(5-phospho-beta-D-ribosyl)glycinamide + (6R)-10-formyltetrahydrofolate = N(2)-formyl-N(1)-(5-phospho-beta-D-ribosyl)glycinamide + (6S)-5,6,7,8-tetrahydrofolate + H(+) [RHEA:15053]

Sub-pathway: 5-amino-1-(5-phospho-D-ribosyl)imidazole from N(2)-formyl-N(1)-(5-phospho-D-ribosyl)glycinamide
Step 1 of 2: phosphoribosylformylglycinamidine synthase (EC 6.3.5.3). Genes: purS (NT2_01_01190, U2Y345), purL (NT2_06_03090, U2ZWY5)
  N(2)-formyl-N(1)-(5-phospho-beta-D-ribosyl)glycinamide + L-glutamine + ATP + H2O = 2-formamido-N(1)-(5-O-phospho-beta-D-ribosyl)acetamidine + L-glutamate + ADP + phosphate + H(+) [RHEA:17129]
Step 1 of 2: phosphoribosylformylglycinamidine synthase (EC 6.3.5.3); glutaminase (EC 3.5.1.2). Genes: purQ (NT2_01_01200, U2YHJ2)
  N(2)-formyl-N(1)-(5-phospho-beta-D-ribosyl)glycinamide + L-glutamine + ATP + H2O = 2-formamido-N(1)-(5-O-phospho-beta-D-ribosyl)acetamidine + L-glutamate + ADP + phosphate + H(+) [RHEA:17129]
  L-glutamine + H2O = L-glutamate + NH4(+) [RHEA:15889]
Step 2 of 2: phosphoribosylformylglycinamidine cyclo-ligase (EC 6.3.3.1). Genes: purM (NT2_01_01310, U2ZXX3)
  2-formamido-N(1)-(5-O-phospho-beta-D-ribosyl)acetamidine + ATP = 5-amino-1-(5-phospho-beta-D-ribosyl)imidazole + ADP + phosphate + H(+) [RHEA:23032]

Sub-pathway: 5-amino-1-(5-phospho-D-ribosyl)imidazole-4-carboxylate from 5-amino-1-(5-phospho-D-ribosyl)imidazole (N5-CAIR route)
Step 1 of 2: 5-(carboxyamino)imidazole ribonucleotide synthase (EC 6.3.4.18). Genes: purK (NT2_04_04180, U2YKD2)
  5-amino-1-(5-phospho-beta-D-ribosyl)imidazole + hydrogencarbonate + ATP = 5-carboxyamino-1-(5-phospho-D-ribosyl)imidazole + ADP + phosphate + 2 H(+) [RHEA:19317]
Step 2 of 2: 5-(carboxyamino)imidazole ribonucleotide mutase (EC 5.4.99.18). Genes: purE (NT2_04_04190, U2Y742)
  5-carboxyamino-1-(5-phospho-D-ribosyl)imidazole + H(+) = 5-amino-1-(5-phospho-D-ribosyl)imidazole-4-carboxylate [RHEA:13193]

Sub-pathway: 5-amino-1-(5-phospho-D-ribosyl)imidazole-4-carboxamide from 5-amino-1-(5-phospho-D-ribosyl)imidazole-4-carboxylate
Step 1 of 2: phosphoribosylaminoimidazolesuccinocarboxamide synthase (EC 6.3.2.6). Genes: purC (NT2_01_01180, U2YH49)
  5-amino-1-(5-phospho-D-ribosyl)imidazole-4-carboxylate + L-aspartate + ATP = (2S)-2-[5-amino-1-(5-phospho-beta-D-ribosyl)imidazole-4-carboxamido]succinate + ADP + phosphate + 2 H(+) [RHEA:22628]
Step 2 of 2: adenylosuccinate lyase (EC 4.3.2.2). Genes: purB (NT2_02_03940, U2YJG6)
  (2S)-2-[5-amino-1-(5-phospho-beta-D-ribosyl)imidazole-4-carboxamido]succinate = 5-amino-1-(5-phospho-beta-D-ribosyl)imidazole-4-carboxamide + fumarate [RHEA:23920]
  N(6)-(1,2-dicarboxyethyl)-AMP = fumarate + AMP [RHEA:16853]

Sub-pathway: formate from 10-formyl-5,6,7,8-tetrahydrofolate
Step 1 of 1: formyltetrahydrofolate deformylase (EC 3.5.1.10). Genes: purU (NT2_12_00040, U2YP99)
  (6R)-10-formyltetrahydrofolate + H2O = (6S)-5,6,7,8-tetrahydrofolate + formate + H(+) [RHEA:19833]

Pathway: IMP biosynthesis via de novo pathway (purine metabolism) in Caenibius tardaugens NBRC 16725.
